Protein homeostasis > ubiquitin-proteasome system > ubiquitin-fold protein deconjugation > ubiquitin deconjugation > UCH deubiquitinase activities > deubiquitinase (UCH1/2)
Spirodela polyrhiza, MapMan bin assignment (PLAZA 5.0)

Identifier: 19.2.3.1.3.1
Parent bin: Protein homeostasis > ubiquitin-proteasome system > ubiquitin-fold protein deconjugation > ubiquitin deconjugation > UCH deubiquitinase activities

Genes assigned to this bin (1):
- Spipo0G0148400
